1,6-anhydro-N-acetylmuramate degradation in Streptomyces violaceusniger Tu 4113

Class: Amino-sugar metabolism. Proteins placed by automatic annotation (unreviewed entries).

Member: anhydro-N-acetylmuramic acid kinase (EC 2.7.1.170). Genes: anmK (Strvi_3907, G2NTQ8)
  1,6-anhydro-N-acetyl-beta-muramate + ATP + H2O = N-acetyl-D-muramate 6-phosphate + ADP + H(+) [RHEA:24952]
